Protein glycosylation in Clavibacter michiganensis subsp. michiganensis NCPPB 382

Class: Protein modification. Proteins placed by automatic annotation (unreviewed entries).

Other members. Genes: CMM_2398 (A5CTP5)
